Organism: Marchantia polymorpha
Source: MapMan bin assignment (MapMan store resource 538)

Genes assigned to this bin (1):
- mapoly0005s0093

MapMan bin: RNA biosynthesis > RNA polymerase II-dependent transcription > transcription co-activation > MEDIATOR complex > tail module > component MED23
Identifier: 15.3.4.4.3.7
Parent bin: RNA biosynthesis > RNA polymerase II-dependent transcription > transcription co-activation > MEDIATOR complex > tail module
